Organism: Mus musculus (translated from human by orthology)

Regulation collected from pathway and interaction resources:
- Hif1a (Hypoxia-inducible factor 1-alpha) induces transcription of [this gene product] [ExTRI, GEREDB, NTNU.Curated; PMID 19684198]

Target: Adm2
Identifier: Q7TNK8
Protein name: Protein ADM2